RNA biosynthesis > RNA polymerase II-dependent transcription > transcription co-activation > SAGA complex > DUB histone deubiquitinating module > component SGF11
Musa acuminata, MapMan bin assignment (PLAZA 5.0)

Identifier: 15.3.4.3.2.1
Parent bin: RNA biosynthesis > RNA polymerase II-dependent transcription > transcription co-activation > SAGA complex > DUB histone deubiquitinating module

Genes assigned to this bin (1):
- Ma05_g30460
